AMP biosynthesis via salvage pathway in Acidithiobacillus caldus ATCC 51756

Class: Purine metabolism. Proteins placed by automatic annotation (unreviewed entries).

Sub-pathway: AMP from ADP
Step 1 of 1: adenylate kinase (EC 2.7.4.3). Genes: adk (Acaty_c0639, A0A059ZND3)
  AMP + ATP = 2 ADP [RHEA:12973]
